Cell Envelope Biosynthesis in Rubrivivax gelatinosus IL144
Subsystem of EMBL GEMs Rubrivivax gelatinosus IL144, a genome-scale metabolic model of Rubrivivax gelatinosus IL144. It holds 117 reactions and 49 genes.
The model file names no subsystems; reactions are grouped by the subsystem or pathway that their identifiers have in BiGG, VMH, KEGG or MetaCyc, so a group may be only a fragment of its pathway.

1. 3-oxoacyl-[acyl-carrier-protein] reductase (n-C4:0) (3OAR40), EC 1.1.1.100
   Acetoacetyl-ACP + H+ + Nicotinamide adenine dinucleotide phosphate - reduced <-> (3R)-3-Hydroxyacyl-[acyl-carrier protein] + Nicotinamide adenine dinucleotide phosphate  (cytosol)
   Genes: WP_014428580.1 or WP_014428645.1 or WP_014429179.1 or WP_014430296.1 or WP_014430875.1

2. 3-hydroxyacyl-[acyl-carrier-protein] dehydratase (n-C4:0) (3HAD40), EC 4.2.1.58
   (3R)-3-Hydroxyacyl-[acyl-carrier protein] -> But-2-enoyl-[acyl-carrier protein] + H2O  (cytosol)
   Genes: fabZ [WP_043785411_1]

3. Enoyl-[acyl-carrier-protein] reductase (NADH) (n-C4:0) (EAR40x), EC 2.3.1.-
   But-2-enoyl-[acyl-carrier protein] + H+ + Nicotinamide adenine dinucleotide - reduced -> Butyryl-ACP (n-C4:0ACP) + Nicotinamide adenine dinucleotide  (cytosol)
   Genes: WP_014428704.1 or WP_014429028.1

4. 3-oxoacyl-[acyl-carrier-protein] synthase (n-C6:0) (3OAS60), EC 2.3.1.86
   Butyryl-ACP (n-C4:0ACP) + H+ + Malonyl-[acyl-carrier protein] -> 3-Oxohexanoyl-[acyl-carrier protein] + Acyl carrier protein + CO2  (cytosol)
   Genes: WP_014427931.1 or WP_014430295.1 or WP_014430298.1

5. 3-oxoacyl-[acyl-carrier-protein] reductase (n-C6:0) (3OAR60), EC 2.3.1.86
   3-Oxohexanoyl-[acyl-carrier protein] + H+ + Nicotinamide adenine dinucleotide phosphate - reduced <-> (R)-3-Hydroxyhexanoyl-[acyl-carrier protein] + Nicotinamide adenine dinucleotide phosphate  (cytosol)
   Genes: WP_014428580.1 or WP_014428645.1 or WP_014429179.1 or WP_014430296.1 or WP_014430875.1

6. 3-hydroxyacyl-[acyl-carrier-protein] dehydratase (n-C6:0) (3HAD60), EC 4.2.1.59
   (R)-3-Hydroxyhexanoyl-[acyl-carrier protein] -> H2O + Trans-Hex-2-enoyl-[acyl-carrier protein]  (cytosol)
   Genes: fabZ [WP_043785411_1]

7. Enoyl-[acyl-carrier-protein] reductase (NADH) (n-C6:0) (EAR60x), EC 2.3.1.-
   H+ + Nicotinamide adenine dinucleotide - reduced + Trans-Hex-2-enoyl-[acyl-carrier protein] -> Hexanoyl-ACP (n-C6:0ACP) + Nicotinamide adenine dinucleotide  (cytosol)
   Genes: WP_014428704.1 or WP_014429028.1

8. 3-oxoacyl-[acyl-carrier-protein] synthase (n-C8:0) (3OAS80), EC 2.3.1.86
   H+ + Hexanoyl-ACP (n-C6:0ACP) + Malonyl-[acyl-carrier protein] -> 3-Oxooctanoyl-[acyl-carrier protein] + Acyl carrier protein + CO2  (cytosol)
   Genes: WP_014427931.1 or WP_014430295.1 or WP_014430298.1

9. 3-oxoacyl-[acyl-carrier-protein] reductase (n-C8:0) (3OAR80), EC 2.3.1.86
   3-Oxooctanoyl-[acyl-carrier protein] + H+ + Nicotinamide adenine dinucleotide phosphate - reduced <-> (R)-3-Hydroxyoctanoyl-[acyl-carrier protein] + Nicotinamide adenine dinucleotide phosphate  (cytosol)
   Genes: WP_014428580.1 or WP_014428645.1 or WP_014429179.1 or WP_014430296.1 or WP_014430875.1

10. 3-hydroxyacyl-[acyl-carrier-protein] dehydratase (n-C8:0) (3HAD80), EC 4.2.1.59
   (R)-3-Hydroxyoctanoyl-[acyl-carrier protein] -> H2O + Trans-Oct-2-enoyl-[acyl-carrier protein]  (cytosol)
   Genes: fabZ [WP_043785411_1]

11. Enoyl-[acyl-carrier-protein] reductase (NADH) (n-C8:0) (EAR80x), EC 2.3.1.-
   H+ + Nicotinamide adenine dinucleotide - reduced + Trans-Oct-2-enoyl-[acyl-carrier protein] -> Nicotinamide adenine dinucleotide + Octanoyl-ACP (n-C8:0ACP)  (cytosol)
   Genes: WP_014428704.1 or WP_014429028.1

12. 3-oxoacyl-[acyl-carrier-protein] synthase (n-C10:0) (3OAS100), EC 2.3.1.86
   H+ + Malonyl-[acyl-carrier protein] + Octanoyl-ACP (n-C8:0ACP) -> 3-Oxodecanoyl-[acyl-carrier protein] + Acyl carrier protein + CO2  (cytosol)
   Genes: WP_014427931.1 or WP_014430295.1 or WP_014430298.1

13. 3-oxoacyl-[acyl-carrier-protein] reductase (n-C10:0) (3OAR100), EC 2.3.1.86
   3-Oxodecanoyl-[acyl-carrier protein] + H+ + Nicotinamide adenine dinucleotide phosphate - reduced <-> (R)-3-Hydroxydecanoyl-[acyl-carrier protein] + Nicotinamide adenine dinucleotide phosphate  (cytosol)
   Genes: WP_014428580.1 or WP_014428645.1 or WP_014429179.1 or WP_014430296.1 or WP_014430875.1

14. 3-hydroxyacyl-[acyl-carrier-protein] dehydratase (n-C10:0) (3HAD100), EC 4.2.1.59
   (R)-3-Hydroxydecanoyl-[acyl-carrier protein] -> H2O + Trans-Dec-2-enoyl-[acyl-carrier protein]  (cytosol)
   Genes: fabZ [WP_043785411_1]

15. Enoyl-[acyl-carrier-protein] reductase (NADH) (n-C10:0) (EAR100x), EC 2.3.1.-
   H+ + Nicotinamide adenine dinucleotide - reduced + Trans-Dec-2-enoyl-[acyl-carrier protein] -> Decanoyl-ACP (n-C10:0ACP) + Nicotinamide adenine dinucleotide  (cytosol)
   Genes: WP_014428704.1 or WP_014429028.1

16. 3-oxoacyl-[acyl-carrier-protein] synthase (n-C12:0) (3OAS120), EC 2.3.1.86
   Decanoyl-ACP (n-C10:0ACP) + H+ + Malonyl-[acyl-carrier protein] -> 3-Oxododecanoyl-[acyl-carrier protein] + Acyl carrier protein + CO2  (cytosol)
   Genes: WP_014427931.1 or WP_014430295.1 or WP_014430298.1

17. 3-oxoacyl-[acyl-carrier-protein] reductase (n-C12:0) (3OAR120), EC 2.3.1.86
   3-Oxododecanoyl-[acyl-carrier protein] + H+ + Nicotinamide adenine dinucleotide phosphate - reduced <-> (R)-3-Hydroxydodecanoyl-[acyl-carrier protein] + Nicotinamide adenine dinucleotide phosphate  (cytosol)
   Genes: WP_014428580.1 or WP_014428645.1 or WP_014429179.1 or WP_014430296.1 or WP_014430875.1

18. 3-hydroxyacyl-[acyl-carrier-protein] dehydratase (n-C12:0) (3HAD120), EC 4.2.1.59
   (R)-3-Hydroxydodecanoyl-[acyl-carrier protein] -> H2O + Trans-Dodec-2-enoyl-[acyl-carrier protein]  (cytosol)
   Genes: fabZ [WP_043785411_1]

19. Enoyl-[acyl-carrier-protein] reductase (NADH) (n-C12:0) (EAR120x), EC 2.3.1.-
   H+ + Nicotinamide adenine dinucleotide - reduced + Trans-Dodec-2-enoyl-[acyl-carrier protein] -> Dodecanoyl-ACP (n-C12:0ACP) + Nicotinamide adenine dinucleotide  (cytosol)
   Genes: WP_014428704.1 or WP_014429028.1

20. 3-oxoacyl-[acyl-carrier-protein] synthase (n-C14:0) (3OAS140), EC 2.3.1.86
   Dodecanoyl-ACP (n-C12:0ACP) + H+ + Malonyl-[acyl-carrier protein] -> 3-Oxotetradecanoyl-[acyl-carrier protein] + Acyl carrier protein + CO2  (cytosol)
   Genes: WP_014427931.1 or WP_014430295.1 or WP_014430298.1

21. 3-oxoacyl-[acyl-carrier-protein] reductase (n-C14:0) (3OAR140), EC 2.3.1.86
   3-Oxotetradecanoyl-[acyl-carrier protein] + H+ + Nicotinamide adenine dinucleotide phosphate - reduced <-> (R)-3-Hydroxytetradecanoyl-[acyl-carrier protein] + Nicotinamide adenine dinucleotide phosphate  (cytosol)
   Genes: WP_014428580.1 or WP_014428645.1 or WP_014429179.1 or WP_014430296.1 or WP_014430875.1

22. 3-hydroxyacyl-[acyl-carrier-protein] dehydratase (n-C14:0) (3HAD140), EC 4.2.1.59
   (R)-3-Hydroxytetradecanoyl-[acyl-carrier protein] -> H2O + Trans-Tetradec-2-enoyl-[acyl-carrier protein]  (cytosol)
   Genes: fabZ [WP_043785411_1]

23. Enoyl-[acyl-carrier-protein] reductase (NADH) (n-C14:0) (EAR140x), EC 2.3.1.-
   H+ + Nicotinamide adenine dinucleotide - reduced + Trans-Tetradec-2-enoyl-[acyl-carrier protein] -> Myristoyl-ACP (n-C14:0ACP) + Nicotinamide adenine dinucleotide  (cytosol)
   Genes: WP_014428704.1 or WP_014429028.1

24. 3-oxoacyl-[acyl-carrier-protein] synthase (n-C16:0) (3OAS160), EC 2.3.1.86
   H+ + Malonyl-[acyl-carrier protein] + Myristoyl-ACP (n-C14:0ACP) -> 3-Oxohexadecanoyl-[acyl-carrier protein] + Acyl carrier protein + CO2  (cytosol)
   Genes: WP_014427931.1 or WP_014430295.1 or WP_014430298.1

25. 3-oxoacyl-[acyl-carrier-protein] reductase (n-C16:0) (3OAR160), EC 2.3.1.86
   3-Oxohexadecanoyl-[acyl-carrier protein] + H+ + Nicotinamide adenine dinucleotide phosphate - reduced <-> R-3-hydroxypalmitoyl-[acyl-carrier protein] + Nicotinamide adenine dinucleotide phosphate  (cytosol)
   Genes: WP_014428580.1 or WP_014428645.1 or WP_014429179.1 or WP_014430296.1 or WP_014430875.1

26. 3-hydroxyacyl-[acyl-carrier-protein] dehydratase (n-C16:0) (3HAD160), EC 4.2.1.59
   R-3-hydroxypalmitoyl-[acyl-carrier protein] -> H2O + Trans-Hexadec-2-enoyl-[acyl-carrier protein]  (cytosol)
   Genes: fabZ [WP_043785411_1]

27. Enoyl-[acyl-carrier-protein] reductase (NADH) (n-C16:0) (EAR160x), EC 1.3.1.9
   H+ + Nicotinamide adenine dinucleotide - reduced + Trans-Hexadec-2-enoyl-[acyl-carrier protein] -> Nicotinamide adenine dinucleotide + Palmitoyl-ACP (n-C16:0ACP)  (cytosol)
   Genes: WP_014428704.1 or WP_014429028.1

28. 3-oxoacyl-[acyl-carrier-protein] synthase (n-C18:0) (3OAS180), EC 2.3.1.41
   H+ + Malonyl-[acyl-carrier protein] + Palmitoyl-ACP (n-C16:0ACP) -> 3-Oxooctadecanoyl-[acyl-carrier protein] + Acyl carrier protein + CO2  (cytosol)
   Genes: WP_014427931.1 or WP_014430295.1 or WP_014430298.1

29. 3-oxoacyl-[acyl-carrier-protein] reductase (n-C18:0) (3OAR180), EC 1.1.1.100
   3-Oxooctadecanoyl-[acyl-carrier protein] + H+ + Nicotinamide adenine dinucleotide phosphate - reduced <-> (R)-3-Hydroxyoctadecanoyl-[acyl-carrier protein] + Nicotinamide adenine dinucleotide phosphate  (cytosol)
   Genes: WP_014428580.1 or WP_014428645.1 or WP_014429179.1 or WP_014430296.1 or WP_014430875.1

30. 3-hydroxyacyl-[acyl-carrier-protein] dehydratase (n-C18:0) (3HAD180), EC 4.2.1.61
   (R)-3-Hydroxyoctadecanoyl-[acyl-carrier protein] -> H2O + Trans-octadec-2-enoyl-[acyl-carrier protein]  (cytosol)
   Genes: fabZ [WP_043785411_1]

31. Enoyl-[acyl-carrier-protein] reductase (NADH) (n-C18:0) (EAR180x), EC 1.3.1.9
   H+ + Nicotinamide adenine dinucleotide - reduced + Trans-octadec-2-enoyl-[acyl-carrier protein] -> Nicotinamide adenine dinucleotide + Octadecanoyl-ACP (n-C18:0ACP)  (cytosol)
   Genes: WP_014428704.1 or WP_014429028.1

32. Enoyl-[acyl-carrier-protein] reductase (NADPH) (n-C18:0) (EAR180y), EC 1.3.1.10
   H+ + Nicotinamide adenine dinucleotide phosphate - reduced + Trans-octadec-2-enoyl-[acyl-carrier protein] -> Nicotinamide adenine dinucleotide phosphate + Octadecanoyl-ACP (n-C18:0ACP)  (cytosol)
   Genes: WP_014429028.1

33. Acyl-[acyl-carrier-protein] synthetase (n-C14:0) (AACPS1), EC 6.2.1.20
   Acyl carrier protein + ATP + Tetradecanoate (n-C14:0) -> AMP + Myristoyl-ACP (n-C14:0ACP) + Diphosphate  (cytosol)
   Genes: WP_014429224.1 or WP_014429624.1

34. Acyl-[acyl-carrier-protein] synthetase  (n-C14:1) (AACPS2), EC 6.2.1.20
   Acyl carrier protein + ATP + Tetradecenoate (n-C14:1) -> AMP + Diphosphate + Cis-tetradec-7-enoyl-[acyl-carrier protein] (n-C14:1)  (cytosol)
   Genes: WP_014429224.1 or WP_014429624.1

35. 3-oxoacyl-[acyl-carrier-protein] synthase (n-C16:1) (3OAS161), EC 2.3.1.41
   H+ + Malonyl-[acyl-carrier protein] + Cis-tetradec-7-enoyl-[acyl-carrier protein] (n-C14:1) -> 3-oxo-cis-palm-9-eoyl-[acyl-carrier protein] + Acyl carrier protein + CO2  (cytosol)
   Genes: WP_014427931.1 or WP_014430295.1 or WP_014430298.1

36. 3-oxoacyl-[acyl-carrier-protein] reductase (n-C16:1) (3OAR161), EC 1.1.1.100
   3-oxo-cis-palm-9-eoyl-[acyl-carrier protein] + H+ + Nicotinamide adenine dinucleotide phosphate - reduced -> (R)-3-hydroxy-cis-palm-9-eoyl-[acyl-carrier protein] + Nicotinamide adenine dinucleotide phosphate  (cytosol)
   Genes: WP_014428580.1 or WP_014428645.1 or WP_014429179.1 or WP_014430296.1 or WP_014430875.1

37. 3-hydroxyacyl-[acyl-carrier-protein] dehydratase (n-C16:1) (3HAD161), EC 4.2.1.61
   (R)-3-hydroxy-cis-palm-9-eoyl-[acyl-carrier protein] -> H2O + Trans-3-cis-9-palmitoleoyl-[acyl-carrier protein]  (cytosol)
   Genes: fabZ [WP_043785411_1]

38. Enoyl-[acyl-carrier-protein] reductase (NADH) (n-C16:1) (EAR161x), EC 1.3.1.9
   H+ + Nicotinamide adenine dinucleotide - reduced + Trans-3-cis-9-palmitoleoyl-[acyl-carrier protein] -> Cis-hexadec-9-enoyl-[acyl-carrier protein] (n-C16:1) + Nicotinamide adenine dinucleotide  (cytosol)
   Genes: WP_014428704.1 or WP_014429028.1

39. 3-oxoacyl-[acyl-carrier-protein] synthase (n-C18:1) (3OAS181), EC 2.3.1.179
   H+ + Cis-hexadec-9-enoyl-[acyl-carrier protein] (n-C16:1) + Malonyl-[acyl-carrier protein] -> 3-oxo-cis-vacc-11-enoyl-[acyl-carrier protein] + Acyl carrier protein + CO2  (cytosol)
   Genes: WP_014427931.1 or WP_014430295.1 or WP_014430298.1

40. 3-oxoacyl-[acyl-carrier-protein] reductase (n-C18:1) (3OAR181), EC 1.1.1.100
   3-oxo-cis-vacc-11-enoyl-[acyl-carrier protein] + H+ + Nicotinamide adenine dinucleotide phosphate - reduced -> (R)-3-hydroxy-cis-vacc-11-enoyl-[acyl-carrier protein] + Nicotinamide adenine dinucleotide phosphate  (cytosol)
   Genes: WP_014428580.1 or WP_014428645.1 or WP_014429179.1 or WP_014430296.1 or WP_014430875.1

41. 3-hydroxyacyl-[acyl-carrier-protein] dehydratase (n-C18:1) (3HAD181), EC 4.2.1.61
   (R)-3-hydroxy-cis-vacc-11-enoyl-[acyl-carrier protein] -> H2O + Trans-3-cis-11-vacceoyl-[acyl-carrier protein]  (cytosol)
   Genes: fabZ [WP_043785411_1]

42. Enoyl-[acyl-carrier-protein] reductase (NADH) (n-C18:1) (EAR181x), EC 1.3.1.9
   H+ + Nicotinamide adenine dinucleotide - reduced + Trans-3-cis-11-vacceoyl-[acyl-carrier protein] -> Nicotinamide adenine dinucleotide + Cis-octadec-11-enoyl-[acyl-carrier protein] (n-C18:1)  (cytosol)
   Genes: WP_014428704.1 or WP_014429028.1

43. Enoyl-[acyl-carrier-protein] reductase (NADPH) (n-C18:1) (EAR181y), EC 1.3.1.10
   H+ + Nicotinamide adenine dinucleotide phosphate - reduced + Trans-3-cis-11-vacceoyl-[acyl-carrier protein] -> Nicotinamide adenine dinucleotide phosphate + Cis-octadec-11-enoyl-[acyl-carrier protein] (n-C18:1)  (cytosol)
   Genes: WP_014429028.1

44. Acyl-[acyl-carrier-protein] synthetase  (n-C16:0) (AACPS3), EC 6.2.1.20
   Acyl carrier protein + ATP + Hexadecanoate (n-C16:0) -> AMP + Palmitoyl-ACP (n-C16:0ACP) + Diphosphate  (cytosol)
   Genes: WP_014429224.1 or WP_014429624.1

45. Acyl-[acyl-carrier-protein] synthetase  (n-C16:1) (AACPS4)
   Acyl carrier protein + ATP + Hexadecenoate (n-C16:1) -> AMP + Cis-hexadec-9-enoyl-[acyl-carrier protein] (n-C16:1) + Diphosphate  (cytosol)
   Genes: WP_014429224.1 or WP_014429624.1

46. Acyl-[acyl-carrier-protein] synthetase  (n-C18:1) (AACPS5)
   Acyl carrier protein + ATP + Octadecenoate (n-C18:1) -> AMP + Cis-octadec-11-enoyl-[acyl-carrier protein] (n-C18:1) + Diphosphate  (cytosol)
   Genes: WP_014429224.1 or WP_014429624.1

47. Acyl-[acyl-carrier-protein] synthetase  (n-C18:0) (AACPS6), EC 6.2.1.20
   Acyl carrier protein + ATP + Octadecanoate (n-C18:0) -> AMP + Octadecanoyl-ACP (n-C18:0ACP) + Diphosphate  (cytosol)
   Genes: WP_014429224.1 or WP_014429624.1

48. Acyl-[acyl-carrier-protein] synthetase  (n-C12:0) (AACPS7), EC 6.2.1.
   Acyl carrier protein + ATP + Dodecanoate (n-C12:0) -> AMP + Dodecanoyl-ACP (n-C12:0ACP) + Diphosphate  (cytosol)
   Genes: WP_014429224.1 or WP_014429624.1

49. Acyl-[acyl-carrier-protein] synthetase  (n-C10:0) (AACPS8), EC 6.2.1.20
   Acyl carrier protein + ATP + Decanoate (n-C10:0) -> AMP + Decanoyl-ACP (n-C10:0ACP) + Diphosphate  (cytosol)
   Genes: WP_014429224.1 or WP_014429624.1

50. Acyl-[acyl-carrier-protein] synthetase  (n-C8:0) (AACPS9), EC 6.2.1.
   Acyl carrier protein + ATP + Octanoate (n-C8:0) -> AMP + Octanoyl-ACP (n-C8:0ACP) + Diphosphate  (cytosol)
   Genes: WP_014429224.1 or WP_014429624.1

51. Enoyl-[acyl-carrier-protein] reductase (NADPH) (n-C16:1) (EAR161y), EC 1.3.1.10
   H+ + Nicotinamide adenine dinucleotide phosphate - reduced + Trans-3-cis-9-palmitoleoyl-[acyl-carrier protein] -> Cis-hexadec-9-enoyl-[acyl-carrier protein] (n-C16:1) + Nicotinamide adenine dinucleotide phosphate  (cytosol)
   Genes: WP_014429028.1

52. Enoyl-[acyl-carrier-protein] reductase (NADPH) (n-C16:0) (EAR160y), EC 1.3.1.10
   H+ + Nicotinamide adenine dinucleotide phosphate - reduced + Trans-Hexadec-2-enoyl-[acyl-carrier protein] -> Nicotinamide adenine dinucleotide phosphate + Palmitoyl-ACP (n-C16:0ACP)  (cytosol)
   Genes: WP_014429028.1

53. Enoyl-[acyl-carrier-protein] reductase (NADPH) (n-C14:0) (EAR140y), EC 2.3.1.86
   H+ + Nicotinamide adenine dinucleotide phosphate - reduced + Trans-Tetradec-2-enoyl-[acyl-carrier protein] -> Myristoyl-ACP (n-C14:0ACP) + Nicotinamide adenine dinucleotide phosphate  (cytosol)
   Genes: WP_014429028.1

54. Enoyl-[acyl-carrier-protein] reductase (NADPH) (n-C12:0) (EAR120y), EC 2.3.1.86
   H+ + Nicotinamide adenine dinucleotide phosphate - reduced + Trans-Dodec-2-enoyl-[acyl-carrier protein] -> Dodecanoyl-ACP (n-C12:0ACP) + Nicotinamide adenine dinucleotide phosphate  (cytosol)
   Genes: WP_014429028.1

55. Enoyl-[acyl-carrier-protein] reductase (NADPH) (n-C10:0) (EAR100y), EC 2.3.1.86
   H+ + Nicotinamide adenine dinucleotide phosphate - reduced + Trans-Dec-2-enoyl-[acyl-carrier protein] -> Decanoyl-ACP (n-C10:0ACP) + Nicotinamide adenine dinucleotide phosphate  (cytosol)
   Genes: WP_014429028.1

56. Trans-2-decenoyl-ACP isomerase (T2DECAI)
   Trans-Dec-2-enoyl-[acyl-carrier protein] <-> Cis-dec-3-enoyl-[acyl-carrier protein] (n-C10:1)  (cytosol)

57. 3-oxoacyl-[acyl-carrier-protein] synthase (n-C12:1) (3OAS121), EC 2.3.1.41
   Cis-dec-3-enoyl-[acyl-carrier protein] (n-C10:1) + H+ + Malonyl-[acyl-carrier protein] -> 3-oxo-cis-dodec-5-enoyl-[acyl-carrier protein] + Acyl carrier protein + CO2  (cytosol)
   Genes: WP_014427931.1 or WP_014430295.1 or WP_014430298.1

58. 3-oxoacyl-[acyl-carrier-protein] reductase (n-C12:1) (3OAR121), EC 1.1.1.100
   3-oxo-cis-dodec-5-enoyl-[acyl-carrier protein] + H+ + Nicotinamide adenine dinucleotide phosphate - reduced -> (R)-3-hydroxy-cis-dodec-5-enoyl-[acyl-carrier protein] + Nicotinamide adenine dinucleotide phosphate  (cytosol)
   Genes: WP_014428580.1 or WP_014428645.1 or WP_014429179.1 or WP_014430296.1 or WP_014430875.1

59. 3-hydroxyacyl-[acyl-carrier-protein] dehydratase (n-C12:1) (3HAD121), EC 4.2.1.61
   (R)-3-hydroxy-cis-dodec-5-enoyl-[acyl-carrier protein] -> H2O + Trans-3-cis-5-dodecenoyl-[acyl-carrier protein]  (cytosol)
   Genes: fabZ [WP_043785411_1]

60. Enoyl-[acyl-carrier-protein] reductase (NADH) (n-C12:1) (EAR121x), EC 1.3.1.9
   H+ + Nicotinamide adenine dinucleotide - reduced + Trans-3-cis-5-dodecenoyl-[acyl-carrier protein] -> Cis-dodec-5-enoyl-[acyl-carrier protein] (n-C12:1) + Nicotinamide adenine dinucleotide  (cytosol)
   Genes: WP_014428704.1 or WP_014429028.1

61. 3-oxoacyl-[acyl-carrier-protein] synthase (n-C14:1) (3OAS141), EC 2.3.1.41
   Cis-dodec-5-enoyl-[acyl-carrier protein] (n-C12:1) + H+ + Malonyl-[acyl-carrier protein] -> 3-oxo-cis-myristol-7-eoyl-[acyl-carrier protein] + Acyl carrier protein + CO2  (cytosol)
   Genes: WP_014427931.1 or WP_014430295.1 or WP_014430298.1

62. 3-oxoacyl-[acyl-carrier-protein] reductase (n-C14:1) (3OAR141), EC 1.1.1.100
   3-oxo-cis-myristol-7-eoyl-[acyl-carrier protein] + H+ + Nicotinamide adenine dinucleotide phosphate - reduced -> (R)-3-hydroxy-cis-myristol-7-eoyl-[acyl-carrier protein] + Nicotinamide adenine dinucleotide phosphate  (cytosol)
   Genes: WP_014428580.1 or WP_014428645.1 or WP_014429179.1 or WP_014430296.1 or WP_014430875.1

63. 3-hydroxyacyl-[acyl-carrier-protein] dehydratase (n-C14:1) (3HAD141), EC 4.2.1.61
   (R)-3-hydroxy-cis-myristol-7-eoyl-[acyl-carrier protein] -> H2O + Trans-3-cis-7-myristoleoyl-[acyl-carrier protein]  (cytosol)
   Genes: fabZ [WP_043785411_1]

64. Enoyl-[acyl-carrier-protein] reductase (NADH) (n-C14:1) (EAR141x), EC 1.3.1.9
   H+ + Nicotinamide adenine dinucleotide - reduced + Trans-3-cis-7-myristoleoyl-[acyl-carrier protein] -> Nicotinamide adenine dinucleotide + Cis-tetradec-7-enoyl-[acyl-carrier protein] (n-C14:1)  (cytosol)
   Genes: WP_014428704.1 or WP_014429028.1

65. Enoyl-[acyl-carrier-protein] reductase (NADPH) (n-C14:1) (EAR141y), EC 1.3.1.10
   H+ + Nicotinamide adenine dinucleotide phosphate - reduced + Trans-3-cis-7-myristoleoyl-[acyl-carrier protein] -> Nicotinamide adenine dinucleotide phosphate + Cis-tetradec-7-enoyl-[acyl-carrier protein] (n-C14:1)  (cytosol)
   Genes: WP_014429028.1

66. Enoyl-[acyl-carrier-protein] reductase (NADPH) (n-C12:1) (EAR121y), EC 1.3.1.10
   H+ + Nicotinamide adenine dinucleotide phosphate - reduced + Trans-3-cis-5-dodecenoyl-[acyl-carrier protein] -> Cis-dodec-5-enoyl-[acyl-carrier protein] (n-C12:1) + Nicotinamide adenine dinucleotide phosphate  (cytosol)
   Genes: WP_014429028.1

67. Enoyl-[acyl-carrier-protein] reductase (NADPH) (n-C8:0) (EAR80y), EC 2.3.1.86
   H+ + Nicotinamide adenine dinucleotide phosphate - reduced + Trans-Oct-2-enoyl-[acyl-carrier protein] -> Nicotinamide adenine dinucleotide phosphate + Octanoyl-ACP (n-C8:0ACP)  (cytosol)
   Genes: WP_014429028.1

68. Enoyl-[acyl-carrier-protein] reductase (NADPH) (n-C6:0) (EAR60y), EC 2.3.1.86
   H+ + Nicotinamide adenine dinucleotide phosphate - reduced + Trans-Hex-2-enoyl-[acyl-carrier protein] -> Hexanoyl-ACP (n-C6:0ACP) + Nicotinamide adenine dinucleotide phosphate  (cytosol)
   Genes: WP_014429028.1

69. Enoyl-[acyl-carrier-protein] reductase (NADPH) (n-C4:0) (EAR40y), EC 2.3.1.86
   But-2-enoyl-[acyl-carrier protein] + H+ + Nicotinamide adenine dinucleotide phosphate - reduced -> Butyryl-ACP (n-C4:0ACP) + Nicotinamide adenine dinucleotide phosphate  (cytosol)
   Genes: WP_014429028.1

70. D-alanine-D-alanine ligase (reversible) (ALAALAr), EC 6.3.2.4
   2 D-Alanine + ATP <-> ADP + D-Alanyl-D-alanine + H+ + Phosphate  (cytosol)
   Genes: WP_014427169.1

71. UDP-N-acetylmuramoyl-L-alanyl-D-glutamyl-meso-2,6-diaminopimeloyl-D-alanyl-D-alanine synthetase (UGMDDS), EC 6.3.2.10
   D-Alanyl-D-alanine + ATP + UDP-N-acetylmuramoyl-L-alanyl-D-gamma-glutamyl-meso-2,6-diaminopimelate -> ADP + H+ + Phosphate + UDP-N-acetylmuramoyl-L-alanyl-D-glutamyl-meso-2,6-diaminopimeloyl-D-alanyl-D-alanine  (cytosol)
   Genes: WP_014427163.1

72. Phospho-N-acetylmuramoyl-pentapeptide-transferase (meso-2,6-diaminopimelate) (PAPPT3), EC 2.7.8.13
   Undecaprenyl phosphate + UDP-N-acetylmuramoyl-L-alanyl-D-glutamyl-meso-2,6-diaminopimeloyl-D-alanyl-D-alanine -> Undecaprenyl-diphospho-N-acetylmuramoyl-L-alanyl-D-glutamyl-meso-2,6-diaminopimeloyl-D-alanyl-D-alanine + UMP  (cytosol)
   Genes: WP_014427164.1

73. UDP-N-acetylglucosamine-N-acetylmuramyl-(pentapeptide)pyrophosphoryl-undecaprenol N-acetylglucosamine transferase (UAGPT3), EC 2.4.1.227
   UDP-N-acetyl-D-glucosamine + Undecaprenyl-diphospho-N-acetylmuramoyl-L-alanyl-D-glutamyl-meso-2,6-diaminopimeloyl-D-alanyl-D-alanine -> H+ + Undecaprenyl-diphospho-N-acetylmuramoyl-(N-acetylglucosamine)-L-ala-D-glu-meso-2,6-diaminopimeloyl-D-ala-D-ala + UDP  (cytosol)
   Genes: WP_014427167.1

74. Ethanolamine ammonia-lyase (ETHAAL), EC 4.3.1.7
   Ethanolamine -> Acetaldehyde + Ammonium  (cytosol)
   Genes: WP_014430724.1 and WP_014430725.1

75. Fatty-acid-CoA ligase (decanoate transport via vectoral Co-A coupling) (FACOAL100t2pp)
   ATP [cytosol] + Coenzyme A [cytosol] + Decanoate (n-C10:0) [periplasm] + H+ [periplasm] -> AMP [cytosol] + Decanoyl-CoA (n-C10:0CoA) [cytosol] + H+ [cytosol] + Diphosphate [cytosol]
   Genes: WP_014426821.1 or WP_014428057.1 or WP_014429182.1 or WP_014429224.1 or WP_014430179.1 or WP_014430792.1

76. Fatty-acid-CoA thioesterase (decanoate) (FACOAE100), EC 3.1.2.2
   Decanoyl-CoA (n-C10:0CoA) + H2O -> Coenzyme A + Decanoate (n-C10:0) + H+  (cytosol)

77. Fatty-acid-CoA ligase (dodecanoate transport via vectoral Co-A coupling) (FACOAL120t2pp)
   ATP [cytosol] + Coenzyme A [cytosol] + Dodecanoate (n-C12:0) [periplasm] + H+ [periplasm] -> AMP [cytosol] + Dodecanoyl-CoA (n-C12:0CoA) [cytosol] + H+ [cytosol] + Diphosphate [cytosol]
   Genes: WP_014426821.1 or WP_014428057.1 or WP_014429182.1 or WP_014429224.1 or WP_014430179.1 or WP_014430792.1

78. Fatty-acid-CoA ligase (tetradecanoate transport via vectoral Co-A coupling) (FACOAL140t2pp)
   ATP [cytosol] + Coenzyme A [cytosol] + H+ [periplasm] + Tetradecanoate (n-C14:0) [periplasm] -> AMP [cytosol] + H+ [cytosol] + Diphosphate [cytosol] + Tetradecanoyl-CoA (n-C14:0CoA) [cytosol]
   Genes: WP_014426821.1 or WP_014428057.1 or WP_014429182.1 or WP_014429224.1 or WP_014430179.1 or WP_014430792.1

79. Fatty-acid-CoA thioesterase (tetradecanoate) (FACOAE140), EC 3.1.2.2
   H2O + Tetradecanoyl-CoA (n-C14:0CoA) -> Coenzyme A + H+ + Tetradecanoate (n-C14:0)  (cytosol)
   Genes: WP_043785074.1

80. Fatty-acid-CoA ligase (tetradecenoate transport via vectoral Co-A coupling) (FACOAL141t2pp)
   ATP [cytosol] + Coenzyme A [cytosol] + H+ [periplasm] + Tetradecenoate (n-C14:1) [periplasm] -> AMP [cytosol] + H+ [cytosol] + Diphosphate [cytosol] + Tetradecenoyl-CoA (n-C14:1CoA) [cytosol]
   Genes: WP_014426821.1 or WP_014429182.1 or WP_014429224.1 or WP_014430179.1 or WP_014430792.1

81. Fatty-acid-CoA ligase (hexadecanoate transport via vectoral Co-A coupling) (FACOAL160t2pp)
   ATP [cytosol] + Coenzyme A [cytosol] + H+ [periplasm] + Hexadecanoate (n-C16:0) [periplasm] -> AMP [cytosol] + H+ [cytosol] + Palmitoyl-CoA (n-C16:0CoA) [cytosol] + Diphosphate [cytosol]
   Genes: WP_014426821.1 or WP_014428057.1 or WP_014429182.1 or WP_014429224.1 or WP_014430179.1 or WP_014430792.1

82. Fatty-acid-CoA thioesterase (hexadecanoate) (FACOAE160), EC 3.1.2.22
   H2O + Palmitoyl-CoA (n-C16:0CoA) -> Coenzyme A + H+ + Hexadecanoate (n-C16:0)  (cytosol)
   Genes: WP_014426384.1 or WP_043785074.1

83. Fatty-acid-CoA ligase (hexadecenoate transport via vectoral Co-A coupling) (FACOAL161t2pp)
   ATP [cytosol] + Coenzyme A [cytosol] + H+ [periplasm] + Hexadecenoate (n-C16:1) [periplasm] -> AMP [cytosol] + H+ [cytosol] + Hexadecenoyl-CoA (n-C16:1CoA) [cytosol] + Diphosphate [cytosol]
   Genes: WP_014426821.1 or WP_014429182.1 or WP_014429224.1 or WP_014430179.1 or WP_014430792.1

84. Fatty-acid-CoA thioesterase (hexadecenoate) (FACOAE161)
   H2O + Hexadecenoyl-CoA (n-C16:1CoA) -> Coenzyme A + H+ + Hexadecenoate (n-C16:1)  (cytosol)
   Genes: WP_043785074.1

85. Fatty-acid-CoA ligase (octadecanoate transport via vectoral Co-A coupling) (FACOAL180t2pp)
   ATP [cytosol] + Coenzyme A [cytosol] + H+ [periplasm] + Octadecanoate (n-C18:0) [periplasm] -> AMP [cytosol] + H+ [cytosol] + Diphosphate [cytosol] + Stearoyl-CoA (n-C18:0CoA) [cytosol]
   Genes: WP_014426821.1 or WP_014429182.1 or WP_014429224.1 or WP_014430179.1 or WP_014430792.1

86. Fatty-acid-CoA thioesterase (octadecanoate) (FACOAE180), EC 3.1.2.2
   H2O + Stearoyl-CoA (n-C18:0CoA) -> Coenzyme A + H+ + Octadecanoate (n-C18:0)  (cytosol)
   Genes: WP_014426384.1

87. Fatty-acid-CoA ligase (octadecenoate transport via vectoral Co-A coupling) (FACOAL181t2pp)
   ATP [cytosol] + Coenzyme A [cytosol] + H+ [periplasm] + Octadecenoate (n-C18:1) [periplasm] -> AMP [cytosol] + H+ [cytosol] + Octadecenoyl-CoA (n-C18:1CoA) [cytosol] + Diphosphate [cytosol]
   Genes: WP_014426821.1 or WP_014429182.1 or WP_014429224.1 or WP_014430179.1 or WP_014430792.1

88. Fatty-acid-CoA ligase (hexanoate transport via vectoral Co-A coupling) (FACOAL60t2pp)
   ATP [cytosol] + Coenzyme A [cytosol] + H+ [periplasm] + Hexanoate (n-C6:0) [periplasm] -> AMP [cytosol] + H+ [cytosol] + Hexanoyl-CoA (n-C6:0CoA) [cytosol] + Diphosphate [cytosol]
   Genes: WP_014426821.1 or WP_014428057.1 or WP_014429182.1 or WP_014429224.1 or WP_014430179.1 or WP_014430792.1

89. Fatty-acid-CoA ligase (octanoate transport via vectoral Co-A coupling) (FACOAL80t2pp)
   ATP [cytosol] + Coenzyme A [cytosol] + H+ [periplasm] + Octanoate (n-C8:0) [periplasm] -> AMP [cytosol] + H+ [cytosol] + Octanoyl-CoA (n-C8:0CoA) [cytosol] + Diphosphate [cytosol]
   Genes: WP_014426821.1 or WP_014428057.1 or WP_014429182.1 or WP_014429224.1 or WP_014430179.1 or WP_014430792.1

90. Fatty-acid-CoA thioesterase (octanoate) (FACOAE80)
   H2O + Octanoyl-CoA (n-C8:0CoA) -> Coenzyme A + H+ + Octanoate (n-C8:0)  (cytosol)

91. Glucosamine-1-phosphate N-acetyltransferase (G1PACT), EC 2.3.1.157
   Acetyl-CoA + D-Glucosamine 1-phosphate -> N-Acetyl-D-glucosamine 1-phosphate + Coenzyme A + H+  (cytosol)
   Genes: WP_014426701.1

92. UDP-N-acetylglucosamine diphosphorylase (UAGDP), EC 2.7.7.23
   N-Acetyl-D-glucosamine 1-phosphate + H+ + UTP -> Diphosphate + UDP-N-acetyl-D-glucosamine  (cytosol)
   Genes: WP_014426701.1

93. UDP-N-acetylglucosamine 1-carboxyvinyltransferase (UAGCVT), EC 2.5.1.7
   Phosphoenolpyruvate + UDP-N-acetyl-D-glucosamine -> Phosphate + UDP-N-acetyl-3-O-(1-carboxyvinyl)-D-glucosamine  (cytosol)
   Genes: WP_014427071.1

94. UDP-N-acetylenolpyruvoylglucosamine reductase (UAPGR), EC 1.3.1.98
   H+ + Nicotinamide adenine dinucleotide phosphate - reduced + UDP-N-acetyl-3-O-(1-carboxyvinyl)-D-glucosamine -> Nicotinamide adenine dinucleotide phosphate + UDP-N-acetylmuramate  (cytosol)
   Genes: WP_043784910.1

95. UDP-N-acetylmuramoyl-L-alanine synthetase (UAMAS), EC 6.3.2.8
   L-Alanine + ATP + UDP-N-acetylmuramate -> ADP + H+ + Phosphate + UDP-N-acetylmuramoyl-L-alanine  (cytosol)
   Genes: WP_014427168.1

96. UDP-N-acetylmuramoyl-L-alanyl-D-glutamate synthetase (UAMAGS), EC 6.3.2.9
   ATP + D-Glutamate + UDP-N-acetylmuramoyl-L-alanine -> ADP + H+ + Phosphate + UDP-N-acetylmuramoyl-L-alanyl-D-glutamate  (cytosol)
   Genes: WP_014427165.1

97. UDP-N-acetylmuramoyl-L-alanyl-D-glutamyl-meso-2,6-diaminopimelate synthetase (UAAGDS), EC 6.3.2.13
   Meso-2,6-Diaminoheptanedioate + ATP + UDP-N-acetylmuramoyl-L-alanyl-D-glutamate -> ADP + H+ + Phosphate + UDP-N-acetylmuramoyl-L-alanyl-D-gamma-glutamyl-meso-2,6-diaminopimelate  (cytosol)
   Genes: WP_014427162.1

98. Alpha-D-glucose cytidylyltransferase (G1PCTYT), EC 2.7.7.33
   CTP + D-Glucose 1-phosphate + H+ <-> Diphosphate + CDP-glucose  (cytosol)

99. CDP glucose 4 6 dehydratase (CDPGLC46DH), EC 4.2.1.45
   CDP-glucose -> H2O + CDP-4-dehydro-6-deoxy-D-glucose  (cytosol)

100. CDP 4 dehydro 6 deoxyglucose reductase (CDP4D6DGLCRx)
   H+ + Nicotinamide adenine dinucleotide - reduced + CDP-4-dehydro-6-deoxy-D-glucose -> H2O + Nicotinamide adenine dinucleotide + CDP-4-dehydro-3-6-dideoxy-D-glucose  (cytosol)

101. CDP abequose synthase (CDPABEQS)
   H+ + Nicotinamide adenine dinucleotide - reduced + CDP-4-dehydro-3-6-dideoxy-D-glucose -> Nicotinamide adenine dinucleotide + CDP-abequose  (cytosol)

102. Glucose-1-phosphate thymidylyltransferase (G1PTT), EC 2.7.7.24
   DTTP + D-Glucose 1-phosphate + H+ -> DTDPglucose + Diphosphate  (cytosol)
   Genes: WP_014430327.1

103. DTDPglucose 4,6-dehydratase (TDPGDH), EC 4.2.1.46
   DTDPglucose -> DTDP-4-dehydro-6-deoxy-D-glucose + H2O  (cytosol)
   Genes: WP_014426655.1 or WP_014430329.1

104. DTDP-4-dehydrorhamnose 3,5-epimerase (TDPDRE), EC 5.1.3.13
   DTDP-4-dehydro-6-deoxy-D-glucose -> DTDP-4-dehydro-6-deoxy-L-mannose  (cytosol)
   Genes: WP_014430326.1

105. DTDP-4-dehydrorhamnose reductase (TDPDRR), EC 1.1.1.133
   DTDP-4-dehydro-6-deoxy-L-mannose + H+ + Nicotinamide adenine dinucleotide phosphate - reduced -> DTDP-L-rhamnose + Nicotinamide adenine dinucleotide phosphate  (cytosol)
   Genes: WP_014430328.1

106. UTP-glucose-1-phosphate uridylyltransferase (irreversible) (GALUi), EC 2.7.7.9
   D-Glucose 1-phosphate + H+ + UTP -> Diphosphate + UDPglucose  (cytosol)
   Genes: WP_043784226.1

107. UDPglucose 6-dehydrogenase (UDPGD), EC 1.1.1.22
   H2O + 2 Nicotinamide adenine dinucleotide + UDPglucose -> 3 H+ + 2 Nicotinamide adenine dinucleotide - reduced + UDP-D-glucuronate  (cytosol)
   Genes: WP_014427297.1

108. Glutamine-fructose-6-phosphate transaminase (GF6PTA), EC 2.6.1.16
   D-Fructose 6-phosphate + L-Glutamine -> D-Glucosamine 6-phosphate + L-Glutamate  (cytosol)
   Genes: WP_014426739.1

109. Phosphoglucosamine mutase (PGAMT), EC 5.4.2.10
   D-Glucosamine 1-phosphate <-> D-Glucosamine 6-phosphate  (cytosol)
   Genes: WP_014429521.1

110. Glutamate racemase (GLUR), EC 5.1.1.3
   D-Glutamate <-> L-Glutamate  (cytosol)
   Genes: WP_014429085.1

111. Myo-inositol 1-phosphatase (MI1PP), EC 3.1.3.25
   H2O + 1D-myo-Inositol 1-phosphate -> Myo-Inositol + Phosphate  (cytosol)
   Genes: WP_014427727.1

112. O-antigen Acetyl-Transferase (OACT)
   Acetyl-CoA + Undecaprenyl diphosphate galactose-rhamnose-mannose-abequose -> Coenzyme A + Undecaprenyl diphosphate galactose-rhamnose-mannose-abequose-acetyl  (cytosol)

113. Undecaprenyl-diphosphatase (UDCPDP)
   H2O + Undecaprenyl diphosphate -> H+ + Phosphate + Undecaprenyl phosphate  (cytosol)
   Genes: WP_014427520.1 or WP_014429700.1

114. Undecaprenyl phosphate 4-amino-4-deoxy L-arabinose synthase (UPLA4NT)
   Undecaprenyl phosphate + Uridine 5''-diphospho-{beta}-4-deoxy-4-amino-L-arabinose -> Undecaprenyl phosphate-4-amino-4-deoxy-L-arabinose + UDP  (cytosol)
   Genes: WP_014430670.1

115. Undecaprenyl-diphosphatase (periplasm) (UDCPDPex)
   H2O + Undecaprenyl diphosphate -> H+ + Phosphate + Undecaprenyl phosphate  (extracellular space)
   Genes: WP_014427520.1

116. GDP-mannose phyrophosphatase (GDPMNP), EC 3.6.1.21
   GDP-D-mannose + H2O -> GMP + 2 H+ + D-Mannose 1-phosphate  (cytosol)

117. Mannose-1-phosphate guanylyltransferase (GDP) (MAN1PT2), EC 2.7.7.22
   GDP + H+ + D-Mannose 1-phosphate -> GDP-D-mannose + Phosphate  (cytosol)
   Genes: WP_014427298.1 or WP_014430330.1 or WP_014430662.1

Genes: fabZ, WP_014428580.1, WP_014428645.1, WP_014429179.1, WP_014430296.1, WP_014430875.1, WP_014427931.1, WP_014430295.1, WP_014430298.1, WP_014429224.1, WP_014429624.1, WP_014427169.1, WP_014428704.1, WP_014429028.1, WP_014430724.1, WP_014430725.1, WP_043785074.1, WP_014426384.1, WP_014426821.1, WP_014428057.1, WP_014429182.1, WP_014430179.1, WP_014430792.1, WP_014426701.1, WP_014430327.1, WP_043784226.1, WP_014426739.1, WP_014429085.1, WP_014427298.1, WP_014430330.1, WP_014430662.1, WP_014427727.1, WP_014427164.1, WP_014429521.1, WP_014430326.1, WP_014430328.1, WP_014426655.1, WP_014430329.1, WP_014427162.1, WP_014427071.1, WP_014427167.1, WP_014427165.1, WP_014427168.1, WP_043784910.1, WP_014427520.1, WP_014429700.1, WP_014427297.1, WP_014427163.1, WP_014430670.1